# Penicillin and cephalosporin biosynthesis - Xanthomonas rydalmerensis
KEGG pathway xry00311
Organism: Xanthomonas rydalmerensis (Prokaryotes > Bacteria > other Gammaproteobacteria > Xanthomonas)
Derived from the reference map by orthology, which does not show that the pathway is active here.
Only part of this genome's gene assignments is listed here.
Class: Metabolism > Biosynthesis of other secondary metabolites

Cephamycin C biosynthesis, aminoadipate + cycteine + valine => cephamycin C (module M00673, partly present):
Step 1: L-2-Aminoadipate + L-Valine + L-Cysteine => delta-(L-2-Aminoadipyl)-L-cysteinyl-D-valine. L-2-Aminoadipate + L-Valine + L-Cysteine + 3 ATP + H2O <=> delta-(L-2-Aminoadipyl)-L-cysteinyl-D-valine + 3 AMP + 3 Diphosphate (R04870, EC 6.3.2.26). Catalysed by N-(5-amino-5-carboxypentanoyl)-L-cysteinyl-D-valine synthase: QN244_11740.
Step 2: delta-(L-2-Aminoadipyl)-L-cysteinyl-D-valine => Isopenicillin N. delta-(L-2-Aminoadipyl)-L-cysteinyl-D-valine + Oxygen <=> Isopenicillin N + 2 H2O (R04872, EC 1.21.3.1). Catalysed by isopenicillin-N synthase: QN244_11745.
Step 3: Isopenicillin N <=> Penicillin N (R04147, EC 5.1.1.17). Catalysed by isopenicillin-N epimerase: QN244_11760.
Step 4: Penicillin N => Deacetoxycephalosporin C. Penicillin N + 2-Oxoglutarate + Oxygen <=> Deacetoxycephalosporin C + Succinate + CO2 + H2O (R05301, EC 1.14.20.1). Catalysed by deacetoxycephalosporin-C synthase: QN244_11750.
Step 5: Deacetoxycephalosporin C => Deacetylcephalosporin C. Reaction R05229.
Step 6: Deacetylcephalosporin C => O-Carbamoyl-deacetylcephalosporin C. Reaction R05230.
Step 7: O-Carbamoyl-deacetylcephalosporin C <=> 7a-Hydroxy-O-carbamoyl-deacetylcephalosporin C. Reaction R05302.
Step 8: 7a-Hydroxy-O-carbamoyl-deacetylcephalosporin C => Cephamycin C. Reaction R05303.

Further reactions:
* Penicillin => Penicilloic acid. Penicillin + H2O <=> Penicilloic acid (R06363, EC 3.5.2.6). Catalysed by beta-lactamase class A: bla (QN244_05865).
